Pathway: Terpenoid backbone biosynthesis - Acetobacter ghanensis
KEGG pathway aghn00900
Organism: Acetobacter ghanensis (Prokaryotes > Bacteria > Alphaproteobacteria > Acetobacter)
Projected from a reference pathway through KEGG orthologs, so not all of it need apply to this organism.
Only part of this genome's gene assignments is listed here.
Class: Metabolism > Metabolism of terpenoids and polyketides

Reactions
  2-C-Methyl-D-erythritol 2,4-cyclodiphosphate => 1-Hydroxy-2-methyl-2-butenyl 4-diphosphate. 2-C-Methyl-D-erythritol 2,4-cyclodiphosphate + 2 Reduced ferredoxin <=> 1-Hydroxy-2-methyl-2-butenyl 4-diphosphate + H2O + 2 Oxidized ferredoxin (R08689, EC 1.17.7.1). Catalysed by (E)-4-hydroxy-3-methylbut-2-enyl-diphosphate synthase: ispG (AGA_1600).
  2-C-Methyl-D-erythritol 2,4-cyclodiphosphate => 1-Hydroxy-2-methyl-2-butenyl 4-diphosphate. 1-Hydroxy-2-methyl-2-butenyl 4-diphosphate + H2O + Oxidized flavodoxin <=> 2-C-Methyl-D-erythritol 2,4-cyclodiphosphate + Reduced flavodoxin (R10859, EC 1.17.7.3). Catalysed by (E)-4-hydroxy-3-methylbut-2-enyl-diphosphate synthase: ispG.
